LPS lipid A biosynthesis in Nitratireductor arenosus

Class: Bacterial outer membrane biogenesis. Proteins placed by automatic annotation (unreviewed entries).

Member: glucosamine-1-phosphate N-acetyltransferase (EC 2.3.1.157); UDP-N-acetylglucosamine diphosphorylase (EC 2.7.7.23). Genes: glmU (GN330_08830, A0A844QH96)
  alpha-D-glucosamine 1-phosphate + acetyl-CoA = N-acetyl-alpha-D-glucosamine 1-phosphate + CoA + H(+) [RHEA:13725]
  N-acetyl-alpha-D-glucosamine 1-phosphate + UTP + H(+) = UDP-N-acetyl-alpha-D-glucosamine + diphosphate [RHEA:13509]
Member: UDP-3-O-(3-hydroxymyristoyl)glucosamine N-acyltransferase (EC 2.3.1.191). Genes: lpxD (GN330_11585, A0A844QFM8)
  a UDP-3-O-[(3R)-3-hydroxyacyl]-alpha-D-glucosamine + a (3R)-hydroxyacyl-[ACP] = a UDP-2-N,3-O-bis[(3R)-3-hydroxyacyl]-alpha-D-glucosamine + holo-[ACP] + H(+) [RHEA:53836]
